One subsystem of EMBL GEMs Kaistia granuli DSM 23481 Ko04, a genome-scale metabolic model of Kaistia granuli DSM 23481 Ko04: 23 reactions and 25 genes.
The model file names no subsystems; reactions are grouped by the subsystem or pathway that their identifiers have in BiGG, VMH, KEGG or MetaCyc, so a group may be only a fragment of its pathway.

1. Adenylosuccinate synthase, EC 6.3.4.4
   L-Aspartate + GTP + IMP → N6-(1,2-Dicarboxyethyl)-AMP + GDP + 2 H+ + Phosphate  (cytosol)
   Genes: WP_018181280.1

2. Adenylsuccinate lyase, EC 4.3.2.2
   N6-(1,2-Dicarboxyethyl)-AMP ⇌ AMP + Fumarate  (cytosol)
   Genes: WP_018185118.1

3. Adenylosuccinate lyase, EC 4.3.2.2
   (S)-2-[5-Amino-1-(5-phospho-D-ribosyl)imidazole-4-carboxamido]succinate ⇌ 5-Amino-1-(5-Phospho-D-ribosyl)imidazole-4-carboxamide + Fumarate  (cytosol)
   Genes: WP_018185118.1

4. Phosphoribosylaminoimidazolecarboxamide formyltransferase, EC 2.1.2.3
   10-Formyltetrahydrofolate + 5-Amino-1-(5-Phospho-D-ribosyl)imidazole-4-carboxamide ⇌ 5-Formamido-1-(5-phospho-D-ribosyl)imidazole-4-carboxamide + 5,6,7,8-Tetrahydrofolate  (cytosol)
   Genes: WP_018183034.1

5. IMP cyclohydrolase, EC 3.5.4.10
   H2O + IMP ⇌ 5-Formamido-1-(5-phospho-D-ribosyl)imidazole-4-carboxamide  (cytosol)
   Genes: WP_018183034.1

6. Phosphoribosylglycinamide formyltransferase, EC 2.1.2.2
   10-Formyltetrahydrofolate + N1-(5-Phospho-D-ribosyl)glycinamide ⇌ N2-Formyl-N1-(5-phospho-D-ribosyl)glycinamide + H+ + 5,6,7,8-Tetrahydrofolate  (cytosol)
   Genes: WP_040879031.1

7. Phosphoribosylformylglycinamidine synthase, EC 6.3.5.3
   ATP + N2-Formyl-N1-(5-phospho-D-ribosyl)glycinamide + L-Glutamine + H2O → ADP + 2-(Formamido)-N1-(5-phospho-D-ribosyl)acetamidine + L-Glutamate + H+ + Phosphate  (cytosol)
   Genes: WP_018185109.1 or WP_018185111.1

8. Phosphoribosylaminoimidazole synthase, EC 6.3.3.1
   ATP + 2-(Formamido)-N1-(5-phospho-D-ribosyl)acetamidine → ADP + 5-amino-1-(5-phospho-D-ribosyl)imidazole + 2 H+ + Phosphate  (cytosol)
   Genes: WP_018184286.1

9. Phosphoribosylaminoimidazole carboxylase, EC 6.3.4.18
   5-amino-1-(5-phospho-D-ribosyl)imidazole + ATP + Bicarbonate → 5-phosphoribosyl-5-carboxyaminoimidazole + ADP + H+ + Phosphate  (cytosol)
   Genes: WP_018181482.1

10. Phosphoribosylaminoimidazole carboxylase (mutase rxn), EC 5.4.99.18
   5-amino-1-(5-phospho-D-ribosyl)imidazole-4-carboxylate ⇌ 5-phosphoribosyl-5-carboxyaminoimidazole  (cytosol)
   Genes: WP_083931026.1

11. Aspartate carbamoyltransferase, EC 2.1.3.2
   L-Aspartate + Carbamoyl phosphate → N-Carbamoyl-L-aspartate + H+ + Phosphate  (cytosol)
   Genes: WP_018181257.1

12. Dihydroorotase, EC 3.5.2.3
   (S)-Dihydroorotate + H2O ⇌ N-Carbamoyl-L-aspartate + H+  (cytosol)
   Genes: WP_018181256.1 or WP_018181873.1 or WP_018182526.1

13. CTP synthase (glutamine), EC 6.3.4.2
   ATP + L-Glutamine + H2O + UTP → ADP + CTP + L-Glutamate + 2 H+ + Phosphate  (cytosol)
   Genes: WP_018184547.1

14. Dihydoorotic acid dehydrogenase (quinone8)
   (S)-Dihydroorotate + Ubiquinone-8 → Orotate + Ubiquinol-8  (cytosol)

15. Orotate phosphoribosyltransferase, EC 2.4.2.10
   Orotidine 5'-phosphate + Diphosphate ⇌ Orotate + 5-Phospho-alpha-D-ribose 1-diphosphate  (cytosol)
   Genes: WP_018184452.1

16. Glutamine phosphoribosyldiphosphate amidotransferase, EC 2.4.2.14
   L-Glutamine + H2O + 5-Phospho-alpha-D-ribose 1-diphosphate → L-Glutamate + Diphosphate + 5-Phospho-beta-D-ribosylamine  (cytosol)
   Genes: WP_018184218.1

17. Phosphoribosylglycinamide synthase, EC 6.3.4.13
   ATP + Glycine + 5-Phospho-beta-D-ribosylamine ⇌ ADP + N1-(5-Phospho-D-ribosyl)glycinamide + H+ + Phosphate  (cytosol)
   Genes: WP_018184286.1 or WP_026304247.1

18. IMP dehydrogenase, EC 1.1.1.205
   H2O + IMP + NAD+ → H+ + NADH + Xanthosine 5'-phosphate  (cytosol)
   Genes: WP_018181881.1 or WP_018185002.1

19. GMP synthase, EC 6.3.5.2
   ATP + Ammonium + Xanthosine 5'-phosphate → AMP + GMP + 2 H+ + Diphosphate  (cytosol)
   Genes: WP_018182470.1 or WP_018182703.1 or WP_018185006.1

20. Guanylate kinase  GMPdATP, EC 2.7.4.8
   DATP + GMP ⇌ DADP + GDP  (cytosol)
   Genes: WP_026304515.1

21. GMP synthase, EC 6.3.5.2
   ATP + L-Glutamine + H2O + Xanthosine 5'-phosphate → AMP + L-Glutamate + GMP + 2 H+ + Diphosphate  (cytosol)
   Genes: WP_018182470.1 or WP_018182703.1 or WP_018185006.1

22. Orotidine-5'-phosphate decarboxylase, EC 4.1.1.23
   H+ + Orotidine 5'-phosphate → CO2 + UMP  (cytosol)
   Genes: WP_018182246.1

23. Phosphoribosylaminoimidazolesuccinocarboxamide synthase, EC 6.3.2.6
   5-amino-1-(5-phospho-D-ribosyl)imidazole-4-carboxylate + L-Aspartate + ATP → (S)-2-[5-Amino-1-(5-phospho-D-ribosyl)imidazole-4-carboxamido]succinate + ADP + H+ + Phosphate  (cytosol)
   Genes: WP_018185113.1

Genes: WP_018185118.1, WP_018181280.1, WP_018183034.1, WP_018181482.1, WP_083931026.1, WP_018181257.1, WP_018184547.1, WP_018181256.1, WP_018181873.1, WP_018182526.1, WP_040879031.1, WP_026304515.1, WP_018184218.1, WP_018182470.1, WP_018182703.1, WP_018185006.1, WP_018181881.1, WP_018185002.1, WP_018182246.1, WP_018184452.1, WP_018184286.1, WP_026304247.1, WP_018185113.1, WP_018185109.1, WP_018185111.1

Subsystem: Purine and Pyrimidine Biosynthesis